Organism: Micromonas commoda
Source: MapMan bin assignment (PLAZA 5.0)

Genes assigned to this bin (4):
MCO01G107, MCO01G408, MCO01G506, MCO04G531

MapMan bin: Coenzyme metabolism > tetrapyrrol biosynthesis > protoporphyrin IX formation > uroporphyrinogen III decarboxylase
Identifier: 7.12.4.1
Parent bin: Coenzyme metabolism > tetrapyrrol biosynthesis > protoporphyrin IX formation
